4 hydroxyphenylacetate catabolism in Sandaracinus amylolyticus DSM 53668
Subsystem of EMBL GEMs Sandaracinus amylolyticus DSM 53668, a genome-scale metabolic model of Sandaracinus amylolyticus DSM 53668. It holds 4 reactions and 3 genes.
The model file names no subsystems; reactions are grouped by the subsystem or pathway that their identifiers have in BiGG, VMH, KEGG or MetaCyc, so a group may be only a fragment of its pathway.

- FADH2 + O2 + 4-Hydroxyphenylacetate => FAD + H2O + 3-4-Dihydroxyphenylacetate in the cytosol. 4 hydroxyphenylacetate 3 monooxygenase FADH2 (EC 1.14.14.9), encoded by WP_053233786.1.
- O2 + 3-4-Dihydroxyphenylacetate => H+ + 2-Hydroxy-5-carboxymethylmuconate-Semialdehyde in the cytosol. 3 4 dihydroxyphenylacetate 2 3 dioxygenase (EC 1.13.11.15), encoded by WP_053231242.1.
- H+ + NADH + O2 + 4-Hydroxyphenylacetate => H2O + NAD+ + 3-4-Dihydroxyphenylacetate in the cytosol. 4 hydroxyphenylacetate 3 monooxygenase nadh (EC 1.14.14.9), encoded by WP_053233786.1.
- H+ + 5-Carboxy-2-oxohept-3-enedioate => CO2 + 2-Hydroxyhepta-2-4-dienedioate in the cytosol. 5 carboxy 2 oxohept 3 enedioate decarboxylation, encoded by WP_053233649.1.

Genes: WP_053233786.1, WP_053231242.1, WP_053233649.1